One subsystem of AGORA2 Brachyspira aalborgi PC3714II, a genome-scale metabolic model of Brachyspira aalborgi PC3714II, version 2.01: 13 reactions and 7 genes.

- Glyceraldehyde 3-phosphate + H+ + Pyruvate → CO2 + 1-deoxy-D-xylulose 5-phosphate in the cytosol. 1-deoxy-D-xylulose 5-phosphate synthase (EC 4.1.3.37), encoded by Brachyspira_aalborgi_PC3714II__.RAST.CDS.997.
- 1-deoxy-D-xylulose 5-phosphate + H+ + NADPH ⇌ 2-C-methyl-D-erythritol 4-phosphate + NADP+ in the cytosol. 1-deoxy-D-xylulose reductoisomerase, reversible (EC 1.1.1.267), encoded by Brachyspira_aalborgi_PC3714II__.RAST.CDS.649.
- 2-C-methyl-D-erythritol 4-phosphate + CTP + H+ → 4-(cytidine 5-diphospho)-2-C-methyl-D-erythritol + Diphosphate in the cytosol. 2-C-methyl-D-erythritol 4-phosphate cytidylyltransferase (EC 2.7.7.60), encoded by Brachyspira_aalborgi_PC3714II__.RAST.CDS.2311.
- 4-(cytidine 5-diphospho)-2-C-methyl-D-erythritol + ATP → 2-phospho-4-(cytidine 5-diphospho)-2-C-methyl-D-erythritol + ADP + H+ in the cytosol. 4-(cytidine 5-diphospho)-2-C-methyl-D-erythritol kinase (EC 2.7.1.148), encoded by Brachyspira_aalborgi_PC3714II__.RAST.CDS.2597.
- 2-phospho-4-(cytidine 5-diphospho)-2-C-methyl-D-erythritol → 2-C-methyl-D-erythritol 2,4-cyclodiphosphate + CMP in the cytosol. 2-C-methyl-D-erythritol 2,4-cyclodiphosphate synthase (EC 4.6.1.12), encoded by Brachyspira_aalborgi_PC3714II__.RAST.CDS.1408.
- 2-C-methyl-D-erythritol 2,4-cyclodiphosphate + NADH → 1-hydroxy-2-methyl-2-(E)-butenyl 4-diphosphate + H2O + NAD+ in the cytosol. 2C-methyl-D-erythritol 2,4 cyclodiphosphate dehydratase (EC 1.17.7.1), encoded by Brachyspira_aalborgi_PC3714II__.RAST.CDS.750.
- 1-hydroxy-2-methyl-2-(E)-butenyl 4-diphosphate + H+ + NADH → Dimethylallyl diphosphate + H2O + NAD+ in the cytosol. 1-hydroxy-2-methyl-2-(E)-butenyl 4-diphosphate reductase (dmpp) (EC 1.17.1.2), encoded by Brachyspira_aalborgi_PC3714II__.RAST.CDS.2379.
- 1-hydroxy-2-methyl-2-(E)-butenyl 4-diphosphate + H+ + NADPH ⇌ Dimethylallyl diphosphate + H2O + NADP+ in the cytosol. 4-hydroxy-3-methylbut-2-enyl diphosphate reductase (NADP), reversible (EC 1.17.1.2), encoded by Brachyspira_aalborgi_PC3714II__.RAST.CDS.2379.
- 1-hydroxy-2-methyl-2-(E)-butenyl 4-diphosphate + H+ + NADH → H2O + Isopentenyl diphosphate + NAD+ in the cytosol. 1-hydroxy-2-methyl-2-(E)-butenyl 4-diphosphate reductase (ipdp) (EC 1.17.1.2), encoded by Brachyspira_aalborgi_PC3714II__.RAST.CDS.2379.
- all-trans-Heptaprenyl diphosphate + Isopentenyl diphosphate → all-trans-Octaprenyl diphosphate + Diphosphate in the cytosol. all-trans-Heptaprenyltransferase (EC 2.5.1.90), no gene assigned.
- all-trans-Hexaprenyl diphosphate + Isopentenyl diphosphate → all-trans-Heptaprenyl diphosphate + Diphosphate in the cytosol. trans-hexaprenyltranstransferase (EC 2.5.1.30), no gene assigned.
- Farnesyl diphosphate + 3 Isopentenyl diphosphate → all-trans-Hexaprenyl diphosphate + 3 Diphosphate in the cytosol. Hexaprenyl-pyrophosphate-synthase (EC 2.5.1.83), no gene assigned.
- 1-hydroxy-2-methyl-2-(E)-butenyl 4-diphosphate + H+ + NADPH → H2O + Isopentenyl diphosphate + NADP+ in the cytosol. isopentenyl-diphosphateNAD(P)+ oxidoreductase (EC 1.17.1.2), encoded by Brachyspira_aalborgi_PC3714II__.RAST.CDS.2379.

Genes: Brachyspira_aalborgi_PC3714II__.RAST.CDS.2597, Brachyspira_aalborgi_PC3714II__.RAST.CDS.2379, Brachyspira_aalborgi_PC3714II__.RAST.CDS.649, Brachyspira_aalborgi_PC3714II__.RAST.CDS.997, Brachyspira_aalborgi_PC3714II__.RAST.CDS.750, Brachyspira_aalborgi_PC3714II__.RAST.CDS.1408, Brachyspira_aalborgi_PC3714II__.RAST.CDS.2311

Subsystem: Terpenoid backbone biosynthesis